Organism: Secale cereale

Inferred computationally, by protein orthology, from the curated rice pathway; names of forms and residue numbers follow that pathway's proteins.

Steps, following the curated links (steps without a link are placed after those that make their inputs):

Step 1: Carotene 7,8-desaturase
Inputs: O2 + hydrogen donor + neurosporene
Outputs: hydrogen acceptor + trans-lycopene + H2O
Location: plastid stroma
Enzyme or catalyst: SECCE2Rv1G0092740, 9,9'-di-cis-zeta-carotene desaturase activity (EC 1.3.5.6)
Where:
  trans-lycopene = lycopene
Followed by: step 2

Step 2: trans-lycopene->gamma-carotene
Inputs: trans-lycopene
Outputs: gamma-carotene
Location: plastid stroma
Enzyme or catalyst: SECCE6Rv1G0388840
Followed by: step 3

Step 3: gamma-carotene->beta-carotene
Inputs: gamma-carotene
Outputs: beta-carotene
Location: plastid stroma
Enzyme or catalyst: SECCE6Rv1G0388840

Step 4: zeaxanthin+NAD(P)H+H++O2->antheraxanthin+NAD(P)++H2O
Inputs: zeaxanthin + NAD(P)H + O2 + H+
Outputs: antheraxanthin + NAD(P)+ + H2O
Location: plastid stroma
Where:
  NAD(P)H = any of NADH, NADPH
  NAD(P)+ = any of NAD+, NADP+
Followed by: step 5

Step 5: antheraxanthin+NAD(P)H+H++O2->violaxanthin+NAD(P)++H2O
Inputs: antheraxanthin + NAD(P)H + O2 + H+
Outputs: violaxanthin + NAD(P)+ + H2O
Location: plastid stroma
Enzyme or catalyst: SECCE2Rv1G0104940, zeaxanthin epoxidase activity (EC 1.14.15.21)
Where:
  violaxanthin = all-trans-violaxanthin
Followed by: step 6

Step 6: violaxanthin+L-ascorbate->antheraxanthin+L-dehydro-ascorbate+H2O
Inputs: violaxanthin + L-ascorbate
Outputs: antheraxanthin + L-dehydro-ascorbate + H2O
Location: plastid stroma
Enzyme or catalyst: SECCE2Rv1G0100300 [cytosol], violaxanthin de-epoxidase activity (EC 1.23.5.1)
Followed by: step 5

Step 7: Geranylgeranyl-diphosphate geranylgeranyltransferase
Inputs: 2 geranylgeranyl diphosphate
Outputs: prephytoene diphosphate + PPi
Location: plastid stroma
Enzyme or catalyst: SECCE6Rv1G0445640, 15-cis-phytoene synthase activity
Where:
  geranylgeranyl diphosphate = 2-trans,6-trans,10-trans-geranylgeranyl diphosphate
  prephytoene diphosphate = (1R,2R,3R)-prephytoene diphosphate
Followed by: step 8

Step 8: prephytoene diphosphate->phytoene+diphosphate
Inputs: prephytoene diphosphate
Outputs: phytoene + PPi
Location: plastid stroma
Enzyme or catalyst: SECCE6Rv1G0445640, 15-cis-phytoene synthase activity
Where:
  phytoene = all-trans-phytoene

Step 9: delta-carotene->alpha-carotene
Inputs: delta-carotene
Outputs: alpha-carotene
Location: plastid stroma
Enzyme or catalyst: SECCE6Rv1G0388840

Step 10: zeinoxanthin+NADPH+O2->lutein+NADP++H2O
Inputs: zeinoxanthin + O2 + NADPH
Outputs: lutein + H2O + NADP+
Location: plastid stroma
Enzyme or catalyst: SECCE1Rv1G0031490

Genes (6): SECCE1Rv1G0031490, SECCE2Rv1G0092740, SECCE2Rv1G0100300, SECCE2Rv1G0104940, SECCE6Rv1G0388840, SECCE6Rv1G0445640

These steps make up the pathway: Carotenoid biosynthesis
Plant Reactome R-SCR-1119449; GO: carotenoid biosynthetic process (GO:0016117)

Part of: Secondary metabolism